Gemmobacter-aquarius (paromita98/RECONSTRUCTION-OF-GENOME-SCALE-METABOLIC-MODEL): colupulone and cohumulone biosynthesis
Organism: Paragemmobacter aquarius
3 reactions and 2 genes.

reaction | equation | compartment | EC | gene rule | PMID
Acetate:CoA ligase (AMP-forming) | ATP + CoA + Acetate => PPi + H+ + AMP + Acetyl-CoA | cytosol | 6.2.1.1 | NZ_CP028918_1_2774132_2775970 or NZ_CP028918_1_3220655_3218724 | -
ATP:acetate adenylyltransferase | ATP + Acetate => PPi + Acetyl adenylate | cytosol | 6.2.1.1 | NZ_CP028918_1_2774132_2775970 or NZ_CP028918_1_3220655_3218724 | -
acetyl adenylate:CoA acetyltransferase | CoA + Acetyl adenylate => H+ + AMP + Acetyl-CoA | cytosol | 6.2.1.1 | NZ_CP028918_1_2774132_2775970 or NZ_CP028918_1_3220655_3218724 | -